EMBL GEMs Acetitomaculum ruminis DSM 5522: Arginine and proline metabolism
Organism: Acetitomaculum ruminis DSM 5522
19 reactions and 16 genes.
The model file names no subsystems; reactions are grouped by the subsystem or pathway that their identifiers have in BiGG, VMH, KEGG or MetaCyc, so a group may be only a fragment of its pathway.

reaction | equation | compartment | EC | gene rule | PMID
ABTA: 4-aminobutyrate transaminase | 4-Aminobutanoate + 2-Oxoglutarate -> L-Glutamate + Succinic semialdehyde | cytosol | 2.6.1.19 | WP_092873547.1 | -
ACGS: N-acetylglutamate synthase | Acetyl-CoA + L-Glutamate -> N-Acetyl-L-glutamate + CoA + H+ | cytosol | 2.3.1.1 | WP_092874680.1 | -
ACGK: Acetylglutamate kinase | N-Acetyl-L-glutamate + ATP -> N-Acetyl-L-glutamyl 5-phosphate + ADP | cytosol | 2.7.2.8 | WP_092874683.1 | -
AGPR: N-acetyl-g-glutamyl-phosphate reductase | N-Acetyl-L-glutamate 5-semialdehyde + NADP+ + Phosphate <-> N-Acetyl-L-glutamyl 5-phosphate + H+ + NADPH | cytosol | 1.2.1.38 | WP_092874677.1 | -
ACOTA: Acetylornithine transaminase | N2-Acetyl-L-ornithine + 2-Oxoglutarate <-> N-Acetyl-L-glutamate 5-semialdehyde + L-Glutamate | cytosol | 2.6.1.11 | WP_092874686.1 | -
GLU5K: Glutamate 5-kinase | ATP + L-Glutamate -> ADP + L-Glutamate 5-phosphate | cytosol | 2.7.2.11 | WP_092871408.1 | -
G5SD: Glutamate-5-semialdehyde dehydrogenase | L-Glutamate 5-phosphate + H+ + NADPH -> L-Glutamate 5-semialdehyde + NADP+ + Phosphate | cytosol | 1.2.1.41 | WP_092869989.1 | -
G5SADs: L-glutamate 5-semialdehyde dehydratase (spontaneous) | L-Glutamate 5-semialdehyde -> 1-Pyrroline-5-carboxylate + H+ + H2O | cytosol | - | none (spontaneous) | -
P5CR: Pyrroline-5-carboxylate reductase | 1-Pyrroline-5-carboxylate + 2 H+ + NADPH -> NADP+ + L-Proline | cytosol | 1.5.1.2 | WP_092872019.1 | -
P5CRx: Pyrroline-5-carboxylate reductase(nadh) | 1-Pyrroline-5-carboxylate + 2 H+ + NADH -> NAD+ + L-Proline | cytosol | 1.5.99.8 | WP_092872019.1 | -
ACODA: Acetylornithine deacetylase | N2-Acetyl-L-ornithine + H2O -> Acetate + Ornithine | cytosol | 3.5.1.16 | - | -
OCBT: Ornithine carbamoyltransferase | Carbamoyl phosphate + Ornithine <-> L-Citrulline + H+ + Phosphate | cytosol | 2.1.3.3 | WP_092871237.1 | -
ARGSS: Argininosuccinate synthase | L-Aspartate + ATP + L-Citrulline -> AMP + N(omega)-(L-Arginino)succinate + H+ + Diphosphate | cytosol | 6.3.4.5 | WP_092870578.1 or WP_092874674.1 | -
ARGSL: Argininosuccinate lyase | N(omega)-(L-Arginino)succinate <-> L-Arginine + Fumarate | cytosol | 4.3.2.1 | WP_092869804.1 | -
ARGDC: Arginine decarboxylase | L-Arginine + H+ -> Agmatine + CO2 | cytosol | 4.1.1.19 | WP_092870628.1 | -
ORNDC: Ornithine Decarboxylase | H+ + Ornithine -> CO2 + Putrescine | cytosol | 4.1.1.17 | WP_092870628.1 | -
ORNTA: Ornithine transaminase | 2-Oxoglutarate + Ornithine -> L-Glutamate + L-Glutamate 5-semialdehyde | cytosol | 2.6.1.13 | WP_092874686.1 | -
AMPTASEPG: Aminopeptidase (pro-gly) | H2O + L-Prolinylglycine -> Glycine + L-Proline | cytosol | - | WP_092869934.1 | -
CBPS: Carbamoyl-phosphate synthase (glutamine-hydrolysing) | 2 ATP + L-Glutamine + H2O + Bicarbonate -> 2 ADP + Carbamoyl phosphate + L-Glutamate + 2 H+ + Phosphate | cytosol | 6.3.5.5 | WP_092870207.1 and WP_092870209.1 | -